Edil3
Organism: Rattus norvegicus

Receptors in cell-cell communication lists:
Itgal: listed by ConnectomeDB2025; inferred from the human pair; PMID 19008446
Itgav: listed by ConnectomeDB2025; inferred from the human pair; PMID 10196194, 28846069
Itgb2: listed by ConnectomeDB2025; inferred from the human pair; PMID 22447028
Itgb3 (Integrin beta-3): listed by ConnectomeDB2025; inferred from the human pair; PMID 10196194, 28846069